# External stimuli response > salinity > gibberellin-abscisic acid signalling pathways crosstalk > ubiquitin protein ligase (XERICO)

Organism: Panicum hallii
Source: MapMan bin assignment (PLAZA 5.0)

Genes assigned to this bin (2):
- Pahal.2G305000
- Pahal.6G247900

Identifier: 26.6.2.2
Parent bin: External stimuli response > salinity > gibberellin-abscisic acid signalling pathways crosstalk
